Ubiquinone biosynthesis in Wohlfahrtiimonas chitiniclastica SH04

Class: Cofactor biosynthesis. Proteins placed by automatic annotation (unreviewed entries).

Member: 4-hydroxybenzoate polyprenyltransferase (EC 2.5.1.39). Genes: ubiA (F387_01911, L8XWR5)
  all-trans-octaprenyl diphosphate + 4-hydroxybenzoate = 4-hydroxy-3-(all-trans-octaprenyl)benzoate + diphosphate [RHEA:27782]
Member: 2-methoxy-6-polyprenyl-1,4-benzoquinol methylase (EC 2.1.1.201); demethylmenaquinone methyltransferase (EC 2.1.1.163). Genes: ubiE (F387_01470, L8XZD8)
  a 2-methoxy-6-(all-trans-polyprenyl)benzene-1,4-diol + S-adenosyl-L-methionine = a 5-methoxy-2-methyl-3-(all-trans-polyprenyl)benzene-1,4-diol + S-adenosyl-L-homocysteine + H(+) [RHEA:28286]
  a 2-demethylmenaquinol + S-adenosyl-L-methionine = a menaquinol + S-adenosyl-L-homocysteine + H(+) [RHEA:42640]
Member: 3-demethylubiquinol 3-O-methyltransferase (EC 2.1.1.64); 2-polyprenyl-6-hydroxyphenol methylase (EC 2.1.1.222). Genes: ubiG (F387_01647, L8XXK7)
  a 3-demethylubiquinol + S-adenosyl-L-methionine = a ubiquinol + S-adenosyl-L-homocysteine + H(+) [RHEA:44380]
  a 3-(all-trans-polyprenyl)benzene-1,2-diol + S-adenosyl-L-methionine = a 2-methoxy-6-(all-trans-polyprenyl)phenol + S-adenosyl-L-homocysteine + H(+) [RHEA:31411]
Other members. Genes: F387_01471 (L8XUS8), F387_00563 (L8XWN3), F387_00562 (L8Y1E0)
